Organism: Rhodobacter maris. Proteins placed by automatic annotation (unreviewed entries).

Sub-pathway: sn-glycerol 3-phosphate from glycerol
Step 1 of 1: glycerol kinase (EC 2.7.1.30). Genes: glpK (SAMN05877831_11377, A0A285T289)
  glycerol + ATP = sn-glycerol 3-phosphate + ADP + H(+) [RHEA:21644]

Pathway: glycerol degradation via glycerol kinase pathway (polyol metabolism) in Rhodobacter maris.
